A KEGG organism pathway
Organism: Trachymyrmex cornetzi (Eukaryotes > Animals > Insects > Hymenoptera)
Genes are placed on KEGG's reference pathway by orthology. The organism may not use every step.
Only part of this genome's gene assignments is listed here.

## Reaction sequence 1
Step 1: (Glc)3 (GlcNAc)2 (Man)9 (Asn)1 => (Glc)2 (GlcNAc)2 (Man)9 (Asn)1. H2O + G00009 <=> beta-D-Glucose + G00171 (R05979, EC 3.2.1.106). Catalysed by mannosyl-oligosaccharide glucosidase: GCS1 (108770552).
Step 2: (Glc)2 (GlcNAc)2 (Man)9 (Asn)1 => (Glc)1 (GlcNAc)2 (Man)9 (Asn)1. H2O + G00171 <=> D-Glucose + G00010 (R05980, EC 3.2.1.207). Catalysed by mannosyl-oligosaccharide alpha-1,3-glucosidase: GCS2alpha (108769638).
Step 3: (Glc)1 (GlcNAc)2 (Man)9 (Asn)1 => (GlcNAc)2 (Man)9 (Asn)1. H2O + G00010 <=> D-Glucose + G00011 (R05981, EC 3.2.1.207). Catalysed by mannosyl-oligosaccharide alpha-1,3-glucosidase: GCS2alpha.
Step 4: (GlcNAc)2 (Man)9 (Asn)1 => (GlcNAc)2 (Man)8 (Asn)1. H2O + G00011 <=> D-Mannose + G10694 (R06722, EC 3.2.1.209). Catalysed by endoplasmic reticulum Man9GlcNAc2 1,2-alpha-mannosidase: alpha-Man-Ib (108764821).
Step 5: (GlcNAc)2 (Man)8 (Asn)1 => (GlcNAc)2 (Man)5 (Asn)1. G10694 + 3 H2O <=> G00012 + 3 D-Mannose (R12479, EC 3.2.1.113). Catalysed by mannosyl-oligosaccharide alpha-1,2-mannosidase: alpha-Man-Ia (108771102).

## Reaction sequence 2 (genes listed for only part of it)
Step 1: Dolichyl phosphate => N-Acetyl-D-glucosaminyldiphosphodolichol. Reaction R05969.
Step 2: N-Acetyl-D-glucosaminyldiphosphodolichol => N,N'-Chitobiosyldiphosphodolichol. UDP-N-acetyl-D-glucosamine + N-Acetyl-D-glucosaminyldiphosphodolichol <=> UDP + N,N'-Chitobiosyldiphosphodolichol (R05970, EC 2.4.1.141). Catalysed by beta-1,4-N-acetylglucosaminyltransferase: Alg13 (108762738).
Step 3: N,N'-Chitobiosyldiphosphodolichol => (GlcNAc)2 (Man)1 (PP-Dol)1. GDP-D-mannose + N,N'-Chitobiosyldiphosphodolichol <=> GDP + G00003 (R05972, EC 2.4.1.142). Catalysed by beta-1,4-mannosyltransferase: 108769259.
Step 4: (GlcNAc)2 (Man)1 (PP-Dol)1 => (GlcNAc)2 (Man)2 (PP-Dol)1. GDP-D-mannose + G00003 <=> GDP + G00004 (R05973, EC 2.4.1.132). Catalysed by alpha-1,3/alpha-1,6-mannosyltransferase: Alg2 (108757523).
Step 5: (GlcNAc)2 (Man)2 (PP-Dol)1 => (GlcNAc)2 (Man)3 (PP-Dol)1. GDP-D-mannose + G00004 <=> GDP + G00005 (R06238, EC 2.4.1.257). Catalysed by alpha-1,3/alpha-1,6-mannosyltransferase: Alg2.
Step 6: (GlcNAc)2 (Man)3 (PP-Dol)1 => (GlcNAc)2 (Man)4 (PP-Dol)1. G00005 + GDP-D-mannose <=> G10526 + GDP (R06127, EC 2.4.1.131). Catalysed by alpha-1,2-mannosyltransferase: Alg11 (108761704).
Step 7: (GlcNAc)2 (Man)4 (PP-Dol)1 => (GlcNAc)2 (Man)5 (PP-Dol)1. G10526 + GDP-D-mannose <=> G00006 + GDP (R06128, EC 2.4.1.131). Catalysed by alpha-1,2-mannosyltransferase: Alg11.
Step 8: (GlcNAc)2 (Man)5 (PP-Dol)1 => (GlcNAc)2 (Man)6 (PP-Dol)1. Dolichyl phosphate D-mannose + G00006 <=> Dolichyl phosphate + G10595 (R06258, EC 2.4.1.258). Catalysed by alpha-1,3-mannosyltransferase: Alg3 (108761920).
Step 9: (GlcNAc)2 (Man)6 (PP-Dol)1 => (GlcNAc)2 (Man)7 (PP-Dol)1. Dolichyl phosphate D-mannose + G10595 <=> Dolichyl phosphate + G10596 (R06259, EC 2.4.1.259). Catalysed by alpha-1,2-mannosyltransferase: Alg9 (108763183).
Step 10: (GlcNAc)2 (Man)7 (PP-Dol)1 => (GlcNAc)2 (Man)8 (PP-Dol)1. Dolichyl phosphate D-mannose + G10596 <=> Dolichyl phosphate + G10597 (R06260, EC 2.4.1.260). Catalysed by alpha-1,6-mannosyltransferase: Alg12 (108766179).
Step 11: (GlcNAc)2 (Man)8 (PP-Dol)1 => (GlcNAc)2 (Man)9 (PP-Dol)1. Dolichyl phosphate D-mannose + G10597 <=> Dolichyl phosphate + G00007 (R06261, EC 2.4.1.261). Catalysed by alpha-1,2-mannosyltransferase: Alg9.
Step 12: From the substrate of step 1: Dolichyl phosphate => Dolichyl beta-D-glucosyl phosphate. UDP-glucose + Dolichyl phosphate <=> UDP + Dolichyl beta-D-glucosyl phosphate (R01005, EC 2.4.1.117). Catalysed by dolichyl-phosphate beta-glucosyltransferase: wol (108759727).
Step 13: Dolichyl beta-D-glucosyl phosphate + (GlcNAc)2 (Man)9 (PP-Dol)1 => (Glc)1 (GlcNAc)2 (Man)9 (PP-Dol)1. Reaction R06262.
Step 14: (Glc)1 (GlcNAc)2 (Man)9 (PP-Dol)1 => (Glc)2 (GlcNAc)2 (Man)9 (PP-Dol)1. Dolichyl D-glucosyl phosphate + G10598 <=> Dolichyl phosphate + G10599 (R06263, EC 2.4.1.265). Catalysed by alpha-1,3-glucosyltransferase: xit (108759868).
Step 15: (Glc)2 (GlcNAc)2 (Man)9 (PP-Dol)1 => (Glc)3 (GlcNAc)2 (Man)9 (PP-Dol)1. Dolichyl D-glucosyl phosphate + G10599 <=> Dolichyl phosphate + G00008 (R06264, EC 2.4.1.256). Catalysed by alpha-1,2-glucosyltransferase: Alg10 (108770980).

## Reaction sequence 3 (genes listed for only part of it)
Step 1: (GlcNAc)3 (Man)5 (Asn)1 => (GlcNAc)3 (Man)3 (Asn)1. G00013 + 2 H2O <=> G00014 + 2 alpha-D-Mannose (R05984, EC 3.2.1.114). Catalysed by alpha-mannosidase II: alpha-Man-IIa (108764022).
Step 2: (GlcNAc)3 (Man)3 (Asn)1 => (GlcNAc)4 (Man)3 (Asn)1. UDP-N-acetyl-D-glucosamine + G00014 <=> UDP + G00015 (R05985, EC 2.4.1.143). Catalysed by alpha-1,6-mannosyl-glycoprotein beta-1,2-N-acetylglucosaminyltransferase: Mgat2 (108761449).
Step 3: (GlcNAc)4 (Man)3 (Asn)1 => (GlcNAc)5 (Man)3 (Asn)1. UDP-N-acetyl-D-glucosamine + G00015 <=> UDP + G00019 (R05986, EC 2.4.1.144). Catalysed by beta-1,4-mannosyl-glycoprotein beta-1,4-N-acetylglucosaminyltransferase: Mgat3 (108765084).
Step 4: From the product of step 2: (GlcNAc)4 (Man)3 (Asn)1 => (GlcNAc)5 (Man)3 (Asn)1. UDP-N-acetyl-D-glucosamine + G00015 <=> UDP + G00020 (R05987, EC 2.4.1.145). Catalysed by alpha-1,3-mannosylglycoprotein beta-1,4-N-acetylglucosaminyltransferase A/B: Mgat4a (108757758).
Step 5: (GlcNAc)5 (Man)3 (Asn)1 => (GlcNAc)6 (Man)3 (Asn)1. Reaction R05991.
Step 6: (GlcNAc)6 (Man)3 (Asn)1 => (GlcNAc)7 (Man)3 (Asn)1. Reaction R05992.
Step 7: From the product of step 2: (GlcNAc)4 (Man)3 (Asn)1 => Core fucose. GDP-L-fucose + G00015 <=> GDP + Core fucose (R05988, EC 2.4.1.68). Catalysed by glycoprotein 6-alpha-L-fucosyltransferase: FucT6 (108760308).
Step 8: Core fucose => (Gal)2 (GlcNAc)4 (LFuc)1 (Man)3 (Asn)1. Reaction R05989.
Step 9: (Gal)2 (GlcNAc)4 (LFuc)1 (Man)3 (Asn)1 => DS 3. Reaction R05990.

## Further reactions
(Glc)3 (GlcNAc)2 (Man)9 (PP-Dol)1 + Protein asparagine => Dolichyl diphosphate + (Glc)3 (GlcNAc)2 (Man)9 (Asn)1. Protein asparagine + G00008 <=> Dolichyl diphosphate + G00009 (R05976, EC 2.4.99.18). Catalysed by dolichyl-diphosphooligosaccharide---protein glycosyltransferase subunit 4: 108759378; dolichyl-diphosphooligosaccharide---protein glycosyltransferase subunit 1 (ribophorin I): 108767511; dolichyl-diphosphooligosaccharide---protein glycosyltransferase subunit 2 (ribophorin II): OstDelta (108765279); dolichyl-diphosphooligosaccharide---protein glycosyltransferase subunit DAD1/OST2: Dad1 (108765286); dolichyl-diphosphooligosaccharide---protein glycosyltransferase subunit DDOST/WBP1: Ost48 (108761365); dolichyl-diphosphooligosaccharide---protein glycosyltransferase subunit MAGT1/TUSC3: Ostgamma (108761135); oligosaccharyltransferase complex subunit OSTC: 108765976; transmembrane protein 258: kud (108757763); dolichyl-diphosphooligosaccharide--protein glycosyltransferase subunit KCP2: 108761402.
Dolichol => Dolichyl phosphate. CTP + Dolichol <=> CDP + Dolichyl phosphate (R01018, EC 2.7.1.108). Catalysed by dolichol kinase: Dolk (108769988).
GDP-mannose + Dolichyl phosphate => Dolichyl phosphate D-mannose. GDP-mannose + Dolichyl phosphate <=> GDP + Dolichyl phosphate D-mannose (R01009, EC 2.4.1.83). Catalysed by dolichol-phosphate mannosyltransferase subunit 3: Dpm3 (108760918).
(GlcNAc)2 (Man)5 (Asn)1 => (GlcNAc)3 (Man)5 (Asn)1. UDP-N-acetyl-D-glucosamine + G00012 <=> UDP + G00013 (R05983, EC 2.4.1.101). Catalysed by alpha-1,3-mannosyl-glycoprotein beta-1,2-N-acetylglucosaminyltransferase: Mgat1 (108763644).
Dolichyl diphosphate => Dolichyl phosphate. Dolichyl diphosphate + H2O <=> Dolichyl phosphate + Orthophosphate (R01004, EC 3.6.1.43). Catalysed by dolichyldiphosphatase: 108766202.
Polyprenol => Dolichol. Dolichol + NADP+ <=> Polyprenol + NADPH + H+ (R12299, EC 1.3.1.94). Catalysed by 3-oxo-5-alpha-steroid 4-dehydrogenase 3 / polyprenol reductase: 108761136.
ditrans,polycis-Polyprenal => Dolichal. Dolichal + NADP+ <=> ditrans,polycis-Polyprenal + NADPH + H+ (R13444, EC 1.3.1.94). Catalysed by 3-oxo-5-alpha-steroid 4-dehydrogenase 3 / polyprenol reductase: 108761136.

## Interactions and regulation (reference wiring, genes placed by orthology)
alpha-Man-Ib is linked to alpha-Man-Ia (relation type not given).
alpha-Man-Ia is linked to Mgat1 (relation type not given).

Name of this pathway: N-Glycan biosynthesis - Trachymyrmex cornetzi
KEGG pathway tcz00510
Class: Metabolism > Glycan biosynthesis and metabolism

## Modules complete in this genome
N-glycosylation by oligosaccharyltransferase (M00072)
N-glycan precursor trimming (M00073)
